A KEGG organism pathway
Organism: Thalassovita mediterranea (Prokaryotes > Bacteria > Alphaproteobacteria > Thalassovita)
Projected from a reference pathway through KEGG orthologs, so not all of it need apply to this organism.

[Reaction sequence 1]
Step 1: 5-Phospho-alpha-D-ribose 1-diphosphate + L-Glutamine => 5-Phosphoribosylamine. 5-Phosphoribosylamine + Diphosphate + L-Glutamate <=> L-Glutamine + 5-Phospho-alpha-D-ribose 1-diphosphate + H2O (R01072, EC 2.4.2.14). Catalysed by amidophosphoribosyltransferase: purF (KUV46_14790).
Step 2: 5-Phosphoribosylamine => 5'-Phosphoribosylglycinamide. ATP + 5-Phosphoribosylamine + Glycine <=> ADP + Orthophosphate + 5'-Phosphoribosylglycinamide (R04144, EC 6.3.4.13). Catalysed by phosphoribosylamine---glycine ligase: purD (KUV46_13990).
Step 3: 5'-Phosphoribosylglycinamide => 5'-Phosphoribosyl-N-formylglycinamide. 10-Formyltetrahydrofolate + 5'-Phosphoribosylglycinamide <=> Tetrahydrofolate + 5'-Phosphoribosyl-N-formylglycinamide (R04325, EC 2.1.2.2). Catalysed by phosphoribosylglycinamide formyltransferase 1: purN (KUV46_14505).
Step 4: 5'-Phosphoribosyl-N-formylglycinamide => 2-(Formamido)-N1-(5'-phosphoribosyl)acetamidine. ATP + 5'-Phosphoribosyl-N-formylglycinamide + L-Glutamine + H2O <=> ADP + Orthophosphate + 2-(Formamido)-N1-(5'-phosphoribosyl)acetamidine + L-Glutamate (R04463, EC 6.3.5.3). Catalysed by phosphoribosylformylglycinamidine synthase subunit PurS: purS (KUV46_08620); phosphoribosylformylglycinamidine synthase subunit PurQ / glutaminase: purQ (KUV46_02310); phosphoribosylformylglycinamidine synthase subunit PurL: purL (KUV46_02270).
Step 5: 2-(Formamido)-N1-(5'-phosphoribosyl)acetamidine => Aminoimidazole ribotide. ATP + 2-(Formamido)-N1-(5'-phosphoribosyl)acetamidine <=> ADP + Orthophosphate + Aminoimidazole ribotide (R04208, EC 6.3.3.1). Catalysed by phosphoribosylformylglycinamidine cyclo-ligase: purM (KUV46_14500).
Step 6: Aminoimidazole ribotide => 5-Carboxyamino-1-(5-phospho-D-ribosyl)imidazole. ATP + Aminoimidazole ribotide + HCO3- <=> ADP + Orthophosphate + 5-Carboxyamino-1-(5-phospho-D-ribosyl)imidazole (R07404, EC 6.3.4.18). Catalysed by 5-(carboxyamino)imidazole ribonucleotide synthase: KUV46_04520.
Step 7: 5-Carboxyamino-1-(5-phospho-D-ribosyl)imidazole <=> 1-(5-Phospho-D-ribosyl)-5-amino-4-imidazolecarboxylate (R07405, EC 5.4.99.18). Catalysed by 5-(carboxyamino)imidazole ribonucleotide mutase: purE (KUV46_04515).
Step 8: 1-(5-Phospho-D-ribosyl)-5-amino-4-imidazolecarboxylate <=> 1-(5'-Phosphoribosyl)-5-amino-4-(N-succinocarboxamide)-imidazole. ATP + 1-(5-Phospho-D-ribosyl)-5-amino-4-imidazolecarboxylate + L-Aspartate <=> ADP + Orthophosphate + 1-(5'-Phosphoribosyl)-5-amino-4-(N-succinocarboxamide)-imidazole (R04591, EC 6.3.2.6). Catalysed by phosphoribosylaminoimidazole-succinocarboxamide synthase: KUV46_08610.
Step 9: 1-(5'-Phosphoribosyl)-5-amino-4-(N-succinocarboxamide)-imidazole <=> 1-(5'-Phosphoribosyl)-5-amino-4-imidazolecarboxamide. 1-(5'-Phosphoribosyl)-5-amino-4-(N-succinocarboxamide)-imidazole <=> Fumarate + 1-(5'-Phosphoribosyl)-5-amino-4-imidazolecarboxamide (R04559, EC 4.3.2.2). Catalysed by adenylosuccinate lyase: purB (KUV46_09590).
Step 10: 1-(5'-Phosphoribosyl)-5-amino-4-imidazolecarboxamide => 1-(5'-Phosphoribosyl)-5-formamido-4-imidazolecarboxamide. 10-Formyltetrahydrofolate + 1-(5'-Phosphoribosyl)-5-amino-4-imidazolecarboxamide <=> Tetrahydrofolate + 1-(5'-Phosphoribosyl)-5-formamido-4-imidazolecarboxamide (R04560, EC 2.1.2.3). Catalysed by phosphoribosylaminoimidazolecarboxamide formyltransferase / IMP cyclohydrolase: purH (KUV46_05115).
Step 11: 1-(5'-Phosphoribosyl)-5-formamido-4-imidazolecarboxamide <=> IMP. IMP + H2O <=> 1-(5'-Phosphoribosyl)-5-formamido-4-imidazolecarboxamide (R01127, EC 3.5.4.10). Catalysed by phosphoribosylaminoimidazolecarboxamide formyltransferase / IMP cyclohydrolase: purH.

[Reaction sequence 2 (genes listed for only part of it)]
Step 1: AMP => IMP. Reaction R00181. No gene is listed for this step.
Step 2: IMP => Inosine. IMP + H2O <=> Inosine + Orthophosphate (R01126, EC 3.1.3.5). Catalysed by 5'/3'-nucleotidase: surE (KUV46_14200).
Step 3: From the substrate of step 1: AMP => Adenosine. AMP + H2O <=> Adenosine + Orthophosphate (R00183, EC 3.1.3.5). Catalysed by 5'/3'-nucleotidase: surE.
Step 4: Adenosine => Inosine. Adenosine + H2O <=> Inosine + Ammonia (R01560, EC 3.5.4.4). Catalysed by purine-nucleoside/S-methyl-5'-thioadenosine phosphorylase / adenosine deaminase: pgeF (KUV46_09440).
Step 5: Inosine <=> Hypoxanthine. Inosine + Orthophosphate <=> Hypoxanthine + alpha-D-Ribose 1-phosphate (R01863, EC 2.4.2.1). Catalysed by purine-nucleoside/S-methyl-5'-thioadenosine phosphorylase / adenosine deaminase: pgeF.
Step 6: Hypoxanthine => Xanthine. Hypoxanthine + NAD+ + H2O <=> Xanthine + NADH + H+ (R01768, EC 1.17.1.4). Catalysed by xanthine dehydrogenase YagR molybdenum-binding subunit: KUV46_10590, KUV46_12145; xanthine dehydrogenase YagS FAD-binding subunit: KUV46_10585, KUV46_12150; xanthine dehydrogenase YagT iron-sulfur-binding subunit: KUV46_10580, KUV46_12155.
Step 7: Xanthine => Urate. Xanthine + NAD+ + H2O <=> Urate + NADH + H+ (R02103, EC 1.17.1.4). Catalysed by xanthine dehydrogenase YagR molybdenum-binding subunit: KUV46_10590, KUV46_12145; xanthine dehydrogenase YagS FAD-binding subunit: KUV46_10585, KUV46_12150; xanthine dehydrogenase YagT iron-sulfur-binding subunit: KUV46_10580, KUV46_12155.

[Reaction sequence 3]
Step 1: IMP => Xanthosine 5'-phosphate. IMP + NAD+ + H2O <=> Xanthosine 5'-phosphate + NADH + H+ (R01130, EC 1.1.1.205). Catalysed by IMP dehydrogenase: guaB (KUV46_15195).
Step 2: Xanthosine 5'-phosphate => GMP. ATP + Xanthosine 5'-phosphate + Ammonia <=> AMP + Diphosphate + GMP (R01230, EC 6.3.5.2). Catalysed by GMP synthase (glutamine-hydrolysing): guaA (KUV46_15135). Alternatively: ATP + Xanthosine 5'-phosphate + L-Glutamine + H2O <=> AMP + Diphosphate + GMP + L-Glutamate (R01231, EC 6.3.5.2). Catalysed by GMP synthase (glutamine-hydrolysing): guaA.
Step 3: GMP <=> GDP. ATP + GMP <=> ADP + GDP (R00332, EC 2.7.4.8). Catalysed by guanylate kinase: gmk (KUV46_14695).
Step 4: GDP <=> GTP. ATP + GDP <=> ADP + GTP (R00330, EC 2.7.4.6). Catalysed by nucleoside-diphosphate kinase: ndk (KUV46_14515).

[Reaction sequence 4]
Step 1: IMP => N6-(1,2-Dicarboxyethyl)-AMP. GTP + IMP + L-Aspartate <=> GDP + Orthophosphate + N6-(1,2-Dicarboxyethyl)-AMP (R01135, EC 6.3.4.4). Catalysed by adenylosuccinate synthase: KUV46_04860.
Step 2: N6-(1,2-Dicarboxyethyl)-AMP => AMP. N6-(1,2-Dicarboxyethyl)-AMP <=> Fumarate + AMP (R01083, EC 4.3.2.2). Catalysed by adenylosuccinate lyase: purB.
Step 3: AMP <=> ADP. ATP + AMP <=> 2 ADP (R00127, EC 2.7.4.3). Catalysed by adenylate kinase: KUV46_00195.
Step 4: ADP <=> ATP. ATP + NDP <=> ADP + Nucleoside triphosphate (R00331, EC 2.7.4.6). Catalysed by nucleoside-diphosphate kinase: ndk.

[Reaction sequence 5]
Step 1: ADP => dADP. dADP + Thioredoxin disulfide + H2O <=> Thioredoxin + ADP (R02017, EC 1.17.4.1). Catalysed by ribonucleoside-diphosphate reductase alpha chain: KUV46_06845, KUV46_14455; ribonucleoside-diphosphate reductase beta chain: KUV46_06870.
Step 2: dADP <=> dATP. ATP + dADP <=> ADP + dATP (R01137, EC 2.7.4.6). Catalysed by nucleoside-diphosphate kinase: ndk.
Step 3: New starting compound: GDP => dGDP. dGDP + Thioredoxin disulfide + H2O <=> GDP + Thioredoxin (R02019, EC 1.17.4.1). Catalysed by ribonucleoside-diphosphate reductase alpha chain: KUV46_06845, KUV46_14455; ribonucleoside-diphosphate reductase beta chain: KUV46_06870.
Step 4: dGDP <=> dGTP. ATP + dGDP <=> ADP + dGTP (R01857, EC 2.7.4.6). Catalysed by nucleoside-diphosphate kinase: ndk.
Step 5: New starting compound: CDP => dCDP. dCDP + Thioredoxin disulfide + H2O <=> Thioredoxin + CDP (R02024, EC 1.17.4.1). Catalysed by ribonucleoside-diphosphate reductase alpha chain: KUV46_06845, KUV46_14455; ribonucleoside-diphosphate reductase beta chain: KUV46_06870.
Step 6: dCDP => dCTP. ATP + dCDP <=> ADP + dCTP (R02326, EC 2.7.4.6). Catalysed by nucleoside-diphosphate kinase: ndk.
Step 7: New starting compound: UDP => dUDP. dUDP + Thioredoxin disulfide + H2O <=> Thioredoxin + UDP (R02018, EC 1.17.4.1). Catalysed by ribonucleoside-diphosphate reductase alpha chain: KUV46_06845, KUV46_14455; ribonucleoside-diphosphate reductase beta chain: KUV46_06870.
Step 8: dUDP => dUTP. ATP + dUDP <=> ADP + dUTP (R02331, EC 2.7.4.6). Catalysed by nucleoside-diphosphate kinase: ndk.

[Reaction sequence 6 (genes listed for only part of it)]
Step 1: GMP => Guanosine. GMP + H2O <=> Guanosine + Orthophosphate (R01227, EC 3.1.3.5). Catalysed by 5'/3'-nucleotidase: surE.
Step 2: Guanosine <=> Guanine. Guanosine + Orthophosphate <=> Guanine + alpha-D-Ribose 1-phosphate (R02147, EC 2.4.2.1). Catalysed by purine-nucleoside/S-methyl-5'-thioadenosine phosphorylase / adenosine deaminase: pgeF.
Step 3: Guanine => Xanthine. Reaction R01676. No gene is listed for this step.
Step 4: Xanthine => Urate. Reaction R02103 (KUV46_10590, KUV46_12145, KUV46_10585, KUV46_12150, KUV46_10580, KUV46_12155), as in step 7 of reaction sequence 2.

[Further reactions]
D-Ribose 5-phosphate => 5-Phospho-alpha-D-ribose 1-diphosphate. ATP + D-Ribose 5-phosphate <=> AMP + 5-Phospho-alpha-D-ribose 1-diphosphate (R01049, EC 2.7.6.1). Catalysed by ribose-phosphate pyrophosphokinase: KUV46_09435.
1-(5'-Phosphoribosyl)-5-amino-4-imidazolecarboxamide <=> 5-Amino-4-imidazolecarboxyamide. 1-(5'-Phosphoribosyl)-5-amino-4-imidazolecarboxamide + Diphosphate <=> 5-Amino-4-imidazolecarboxyamide + 5-Phospho-alpha-D-ribose 1-diphosphate (R04378, EC 2.4.2.7). Catalysed by adenine phosphoribosyltransferase: KUV46_01865.
AMP => Adenine. AMP + H2O <=> Adenine + D-Ribose 5-phosphate (R00182, EC 3.2.2.4). Catalysed by AMP nucleosidase: KUV46_06950.
Adenine => Hypoxanthine. Adenine + H2O <=> Hypoxanthine + Ammonia (R01244, EC 3.5.4.2). Catalysed by adenine deaminase: KUV46_09025.
Hypoxanthine => IMP. IMP + Diphosphate <=> Hypoxanthine + 5-Phospho-alpha-D-ribose 1-diphosphate (R01132, EC 2.4.2.8). Catalysed by hypoxanthine phosphoribosyltransferase: KUV46_05485.
dAMP <=> dADP. ATP + dAMP <=> ADP + dADP (R01547, EC 2.7.4.3). Catalysed by adenylate kinase: KUV46_00195.
dAMP <=> Deoxyadenosine. dAMP + H2O <=> Deoxyadenosine + Orthophosphate (R02088, EC 3.1.3.5, 3.1.3.89). Catalysed by 5'/3'-nucleotidase: surE; 5'-nucleotidase: KUV46_09680.
AMP <=> Adenine. AMP + Diphosphate <=> Adenine + 5-Phospho-alpha-D-ribose 1-diphosphate (R00190, EC 2.4.2.7). Catalysed by adenine phosphoribosyltransferase: KUV46_01865.
Adenosine <=> Adenine. Adenosine + Orthophosphate <=> Adenine + alpha-D-Ribose 1-phosphate (R01561, EC 2.4.2.1). Catalysed by purine-nucleoside/S-methyl-5'-thioadenosine phosphorylase / adenosine deaminase: pgeF.
Xanthine => Xanthosine 5'-phosphate. Xanthosine 5'-phosphate + Diphosphate <=> Xanthine + 5-Phospho-alpha-D-ribose 1-diphosphate (R02142, EC 2.4.2.8). Catalysed by hypoxanthine phosphoribosyltransferase: KUV46_05485.
Xanthosine 5'-phosphate => Xanthosine. Xanthosine 5'-phosphate + H2O <=> Xanthosine + Orthophosphate (R02719, EC 3.1.3.5). Catalysed by 5'/3'-nucleotidase: surE.
ATP => AMP. ATP + H2O <=> AMP + Diphosphate (R00087, EC 3.6.1.9). Catalysed by nucleoside triphosphate diphosphatase: mazG (KUV46_12940).
Guanine => GMP. GMP + Diphosphate <=> Guanine + 5-Phospho-alpha-D-ribose 1-diphosphate (R01229, EC 2.4.2.8). Catalysed by hypoxanthine phosphoribosyltransferase: KUV46_05485.
dGTP => dGMP. dGTP + H2O <=> dGMP + Diphosphate (R01855, EC 3.6.1.-). Catalysed by XTP/dITP diphosphohydrolase: rdgB (KUV46_09825).
dGMP <=> Deoxyguanosine. dGMP + H2O <=> Deoxyguanosine + Orthophosphate (R01968, EC 3.1.3.5, 3.1.3.89). Catalysed by 5'/3'-nucleotidase: surE; 5'-nucleotidase: KUV46_09680.
dGMP <=> dGDP. ATP + dGMP <=> ADP + dGDP (R02090, EC 2.7.4.8). Catalysed by guanylate kinase: gmk.
N6-Succino-2-amino-2'-deoxyadenylate => dZMP. N6-Succino-2-amino-2'-deoxyadenylate <=> dZMP + Fumarate (R12851, EC 4.3.2.2). Catalysed by adenylosuccinate lyase: purB.
dZMP => dZDP. dZMP + ATP <=> dZDP + ADP (R12852, EC 2.7.4.8). Catalysed by guanylate kinase: gmk.
dZDP => dZTP. dZDP + ATP <=> dZTP + ADP (R12853, EC 2.7.4.6). Catalysed by nucleoside-diphosphate kinase: ndk.
dGTP => Deoxyguanosine. dGTP + H2O <=> Deoxyguanosine + Triphosphate (R01856, EC 3.1.5.1). Catalysed by dGTPase: KUV46_14245.
GTP => GMP. GTP + H2O <=> GMP + Diphosphate (R00426, EC 3.6.1.9). Catalysed by nucleoside triphosphate diphosphatase: mazG.
GTP => Guanosine 3'-diphosphate 5'-triphosphate. ATP + GTP <=> AMP + Guanosine 3'-diphosphate 5'-triphosphate (R00429, EC 2.7.6.5). Catalysed by GTP diphosphokinase / guanosine-3',5'-bis(diphosphate) 3'-diphosphatase: KUV46_12670.
Guanosine 3'-diphosphate 5'-triphosphate <=> Guanosine 3',5'-bis(diphosphate). Guanosine 3'-diphosphate 5'-triphosphate + H2O <=> Guanosine 3',5'-bis(diphosphate) + Orthophosphate (R03409, EC 3.6.1.11, 3.6.1.40). Catalysed by exopolyphosphatase / guanosine-5'-triphosphate,3'-diphosphate pyrophosphatase: KUV46_15275, KUV46_14480.
Guanosine 3',5'-bis(diphosphate) <=> GDP. Guanosine 3',5'-bis(diphosphate) + H2O <=> GDP + Diphosphate (R00336, EC 3.1.7.2). Catalysed by GTP diphosphokinase / guanosine-3',5'-bis(diphosphate) 3'-diphosphatase: KUV46_12670.
IDP <=> ITP. ATP + IDP <=> ADP + ITP (R00722, EC 2.7.4.6). Catalysed by nucleoside-diphosphate kinase: ndk.
ITP => IMP. ITP + H2O <=> IMP + Diphosphate (R00720, EC 3.6.1.66). Catalysed by XTP/dITP diphosphohydrolase: rdgB; nucleoside triphosphate diphosphatase: mazG.
alpha-D-Ribose 1-phosphate <=> D-Ribose 5-phosphate (R01057, EC 5.4.2.2). Catalysed by phosphomannomutase / phosphoglucomutase: KUV46_05685.
XTP => Xanthosine 5'-phosphate. XTP + H2O <=> Xanthosine 5'-phosphate + Diphosphate (R02720, EC 3.6.1.66). Catalysed by XTP/dITP diphosphohydrolase: rdgB.
dIDP <=> dITP. ATP + dIDP <=> ADP + dITP (R03530, EC 2.7.4.6). Catalysed by nucleoside-diphosphate kinase: ndk.
dITP => 2'-Deoxyinosine 5'-phosphate. dITP + H2O <=> 2'-Deoxyinosine 5'-phosphate + Diphosphate (R03531, EC 3.6.1.66). Catalysed by XTP/dITP diphosphohydrolase: rdgB.
2',3'-Cyclic AMP => 3'-AMP. 2',3'-Cyclic AMP + H2O <=> 3'-AMP (R03537, EC 3.1.4.16). Catalysed by 2',3'-cyclic-nucleotide 2'-phosphodiesterase: KUV46_06220.
3'-AMP => Adenosine. 3'-AMP + H2O <=> Adenosine + Orthophosphate (R01562, EC 3.1.3.6). Catalysed by 5'/3'-nucleotidase: surE.
2',3'-Cyclic GMP => Guanosine 3'-phosphate. 2',3'-Cyclic GMP + H2O <=> Guanosine 3'-phosphate (R05135, EC 3.1.4.16). Catalysed by 2',3'-cyclic-nucleotide 2'-phosphodiesterase: KUV46_06220.
Guanosine 3'-phosphate => Guanosine. Guanosine 3'-phosphate + H2O <=> Guanosine + Orthophosphate (R02148, EC 3.1.3.6). Catalysed by 5'/3'-nucleotidase: surE.
Sulfate => Adenylyl sulfate. ATP + Sulfate <=> Diphosphate + Adenylyl sulfate (R00529, EC 2.7.7.4). Catalysed by bifunctional enzyme CysN/CysC: cysN (KUV46_07640); sulfate adenylyltransferase subunit 2: cysD (KUV46_07635), KUV46_12985.
Adenylyl sulfate => 3'-Phosphoadenylyl sulfate. ATP + Adenylyl sulfate <=> ADP + 3'-Phosphoadenylyl sulfate (R00509, EC 2.7.1.25). Catalysed by bifunctional enzyme CysN/CysC: cysN.

Name of this pathway: Purine metabolism - Thalassovita mediterranea
KEGG pathway tmd00230
Class: Metabolism > Nucleotide metabolism

[Modules complete in this genome]
De novo purine biosynthesis, PRPP + glutamine => IMP (M00048)
Adenine ribonucleotide biosynthesis, IMP => ADP,ATP (M00049)
Guanine ribonucleotide biosynthesis, IMP => GDP,GTP (M00050)
Deoxyribonucleotide biosynthesis, ADP/GDP/CDP/UDP => dATP/dGTP/dCTP/dUTP (M00053)
PRPP biosynthesis, ribose-5P => PRPP (M00005)
Adenine ribonucleotide degradation, AMP => Urate (M00958)
